Pathway: Bacterial invasion of epithelial cells - Erwinia tracheiphila
KEGG pathway etp05100
Organism: Erwinia tracheiphila (Prokaryotes > Bacteria > Enterobacteria > Erwinia)
Genes are placed on KEGG's reference pathway by orthology. The organism may not use every step.
Only part of this genome's gene assignments is listed here.
Class: Human Diseases > Infectious disease: bacterial

Genes:
- sctE (LU633_00965): invasin B [K13285]
- LU633_00975: IpaD/SipD/SspD family type III secretion system needle tip protein [K13287]
